Path2Models BMID000000142256: Fatty acid biosynthesis
Organism: Halovivax ruber (strain DSM 18193 / JCM 13892 / XH-70)
12 reactions and 4 genes.
The model assigns no subsystems; reactions are grouped by the KEGG pathway of their KEGG reaction, so a group may be only a fragment of its pathway. Arrows are two-way because the pipeline did not curate directions.

- H(+) + 3-Oxostearoyl-[acp] + NADPH <-> 3-Hydroxyoctadecanoyl-[acp] + NADP(+) in the intracellular. R07763 (EC 1.1.1.100), encoded by HALRU_RS02065.
- H(+) + 3-oxopalmitoyl-[acyl-carrier protein] + NADPH <-> (3R)-3-Hydroxypalmitoyl-[acyl-carrier protein] + NADP(+) in the intracellular. (3R)-3-Hydroxypalmitoyl-[acyl-carrier-protein]:NADP+ oxidoreductase (EC 1.1.1.100, 2.3.1.85, 2.3.1.86), encoded by HALRU_RS02065.
- H(+) + 3-Oxotetradecanoyl-[acp] + NADPH <-> (3R)-3-Hydroxytetradecanoyl-[acyl-carrier protein] + NADP(+) in the intracellular. (3R)-3-Hydroxytetradecanoyl-[acyl-carrier-protein]:NADP+ oxidoreductase (EC 1.1.1.100, 2.3.1.85, 2.3.1.86), encoded by HALRU_RS02065.
- H(+) + 3-Oxododecanoyl-[acp] + NADPH <-> (R)-3-Hydroxydodecanoyl-[acp] + NADP(+) in the intracellular. (3R)-3-Hydroxydodecanoyl-[acyl-carrier-protein]:NADP+ oxidoreductase (EC 1.1.1.100, 2.3.1.85, 2.3.1.86), encoded by HALRU_RS02065.
- H(+) + 3-Oxodecanoyl-[acp] + NADPH <-> (3R)-3-Hydroxydecanoyl-[acyl-carrier protein] + NADP(+) in the intracellular. (3R)-3-Hydroxydecanoyl-[acyl-carrier-protein]:NADP+ oxidoreductase (EC 1.1.1.100, 2.3.1.85, 2.3.1.86), encoded by HALRU_RS02065.
- H(+) + 3-Oxooctanoyl-[acp] + NADPH <-> (3R)-3-Hydroxyoctanoyl-[acyl-carrier protein] + NADP(+) in the intracellular. (3R)-3-Hydroxyoctanoyl-[acyl-carrier-protein]:NADP+ oxidoreductase (EC 1.1.1.100, 2.3.1.85, 2.3.1.86), encoded by HALRU_RS02065.
- H(+) + 3-Oxohexanoyl-[acp] + NADPH <-> (R)-3-Hydroxyhexanoyl-[acp] + NADP(+) in the intracellular. (3R)-3-Hydroxyhexanoyl-[acyl-carrier-protein]:NADP+ oxidoreductase (EC 1.1.1.100, 2.3.1.85, 2.3.1.86), encoded by HALRU_RS02065.
- H(+) + acetoacetyl-[acyl-carrier protein] + NADPH <-> NADP(+) + (3R)-3-Hydroxybutanoyl-[acyl-carrier protein] in the intracellular. (3R)-3-Hydroxybutanoyl-[acyl-carrier protein]:NADP+ oxidoreductase (EC 1.1.1.100, 2.3.1.85, 2.3.1.86), encoded by HALRU_RS02065.
- CoA + acetyl-[acyl-carrier protein] <-> acetyl-CoA(4-) + holo-[acyl-carrier protein] in the intracellular. acetyl-CoA:[acyl-carrier-protein] S-acetyltransferase (EC 2.3.1.179, 2.3.1.180, 2.3.1.38, 2.3.1.41, 2.3.1.85, 2.3.1.86), encoded by HALRU_RS09995.
- acetyl-[acyl-carrier protein] + carboxyacetyl-[acyl-carrier protein] <-> acetoacetyl-[acyl-carrier protein] + CO(2) + holo-[acyl-carrier protein] in the intracellular. Acyl-[acyl-carrier-protein]:malonyl-[acyl-carrier-protein] C-acyltransferase (decarboxylating) (EC 2.3.1.179, 2.3.1.180, 2.3.1.41, 2.3.1.85, 2.3.1.86), encoded by HALRU_RS09995.
- H(+) + malonyl-CoA(5-) + ADP + phosphate <-> acetyl-CoA(4-) + ATP + bicarbonate in the intracellular. Acetyl-CoA:carbon-dioxide ligase (ADP-forming) (EC 6.4.1.2), encoded by HALRU_RS09000.
- diphosphate(3-) + AMP + palmitoyl-CoA <-> palmitate + CoA + ATP in the intracellular. Palmitate:CoA ligase (AMP-forming) (EC 6.2.1.12, 6.2.1.3), encoded by HALRU_RS14945.

Genes: HALRU_RS02065, HALRU_RS09995, HALRU_RS14945, HALRU_RS09000